1,4-dihydroxy-2-naphthoate biosynthesis in Flavobacterium cheniae

Class: Quinol/quinone metabolism. Proteins placed by automatic annotation (unreviewed entries).

Sub-pathway: 1,4-dihydroxy-2-naphthoate from chorismate
Step 2 of 7: 2-succinyl-5-enolpyruvyl-6-hydroxy-3-cyclohexene-1-carboxylic-acid synthase (EC 2.2.1.9). Genes: menD (IP97_02274, A0A562KC09)
  isochorismate + 2-oxoglutarate + H(+) = 5-enolpyruvoyl-6-hydroxy-2-succinyl-cyclohex-3-ene-1-carboxylate + CO2 [RHEA:25593]
Step 6 of 7: 1,4-dihydroxy-2-naphthoyl-CoA synthase (EC 4.1.3.36). Genes: menB (IP97_01140, A0A562KJE2)
  2-succinylbenzoyl-CoA + H(+) = 1,4-dihydroxy-2-naphthoyl-CoA + H2O [RHEA:26562]
